# Jakmip2
Organism: Mus musculus (translated from human by orthology)
Evidence: text mining, prediction, high-throughput screens or automatic expansion of pathway diagrams; not curated as such by hand
Identifier: D3YXK0

Text-mined or predicted regulation:
- Transcription factors without a cited paper, each regulates transcription of Jakmip2: Cebpa, Ctcf, Egr1, Foxa1, Gata2, Hnf4a, Stat1, Tal1 [PAZAR, DoRothEA confidence D]; Hhex, Lef1, Nr2f6, Onecut1, Pdx1, Prox1 [ReMap, DoRothEA confidence D]; Sox2 [ARACNe-GTEx, ReMap, DoRothEA confidence C]; Spi1 [HOCOMOCO, PAZAR, DoRothEA confidence C]